EMBL GEMs Lactobacillus harbinensis DSM 16991: 4 hydroxyphenylacetate catabolism
Organism: Lactobacillus harbinensis DSM 16991
3 reactions and 1 gene.
The model file names no subsystems; reactions are grouped by the subsystem or pathway that their identifiers have in BiGG, VMH, KEGG or MetaCyc, so a group may be only a fragment of its pathway.

1. 4 hydroxyphenylacetate 3 monooxygenase FADH2 (4HOXPACMOF), EC 1.14.14.9
   FADH2 + O2 + 4-Hydroxyphenylacetate -> FAD + H2O + 3-4-Dihydroxyphenylacetate  (cytosol)

2. 3 4 dihydroxyphenylacetate 2 3 dioxygenase (DHPDO), EC 1.13.11.15
   O2 + 3-4-Dihydroxyphenylacetate -> H+ + 2-Hydroxy-5-carboxymethylmuconate-Semialdehyde  (cytosol)

3. 5 carboxy 2 oxohept 3 enedioate decarboxylation (OPTCCL)
   H+ + 5-Carboxy-2-oxohept-3-enedioate -> CO2 + 2-Hydroxyhepta-2-4-dienedioate  (cytosol)
   Genes: WP_027828893.1